Organism: Helicobacter macacae MIT 99-5501. Proteins placed by automatic annotation (unreviewed entries).

Sub-pathway: pyridoxine 5'-phosphate from D-erythrose 4-phosphate
Step 4 of 5: 4-hydroxythreonine-4-phosphate dehydrogenase (EC 1.1.1.262). Genes: pdxA (HMPREF2086_00494, V8CCS6)
  4-(phosphooxy)-L-threonine + NAD(+) = 3-amino-2-oxopropyl phosphate + CO2 + NADH [RHEA:32275]
Step 5 of 5: pyridoxine 5'-phosphate synthase (EC 2.6.99.2). Genes: pdxJ (HMPREF2086_01597, V8C5V9)
  3-amino-2-oxopropyl phosphate + 1-deoxy-D-xylulose 5-phosphate = pyridoxine 5'-phosphate + phosphate + 2 H2O + H(+) [RHEA:15265]

Pathway: pyridoxine 5'-phosphate biosynthesis (cofactor biosynthesis) in Helicobacter macacae MIT 99-5501.
